A pathway in Bos taurus.

Steps of the pathway:
- Serine + Palmityl-CoA => 3-ketosphinganine (catalysed by (SPTLC2, SPTLC3, SPTLC1))
- 3-ketosphinganine -> Sphinganine (catalysed by KDSR)
- Sphinganine => Sa 1-phosphate (catalysed by (SPHK2, SPHK1))
- Sphinganine + (CoA(16:0), CoA(18:0), CoA(20:0), CoA(22:0), CoA(24:0), CoA(24:1), CoA(26:0), CoA(26:1)) => Dihydroceramide (inhibited by Fumonisins B1)
- Sa 1-phosphate => C16:0-al
- Sa 1-phosphate -> Ethanolamine phosphate (catalysed by SGPL1)
- Sa 1-phosphate => Sphinganine (catalysed by (SGPP2, PLPP1))
- Dihydroceramide => Sphinganine (catalysed by (ASAH2, ASAH1, ACER1))
- Dihydroceramide => Dihydrosphingosine (catalysed by CDase; PMID 18216770)
- Dihydroceramide => Ceramides (catalysed by (DEGS2, DEGS1, Dihydroceramide desaturase))
- Dihydroceramide => DHCer1P (catalysed by CERK)
- Dihydroceramide => DHGalCer (catalysed by UGT8)
- Dihydroceramide => DHGlcCer (catalysed by UGCG, CERT1)
- Dihydroceramide -> DHSM (catalysed by (SGMS1, SGMS2), CERT1)
- Dihydrosphingosine => Dihydroceramide (catalysed by (DH)Cer synthases (CerS1, CERS6, CERS5, CERS4, CERS3, CERS2); PMID 18216770)
- Ceramides => Sphingosine (catalysed by (ACER1, ASAH1, ASAH2))
- Ceramides => Cer1P (catalysed by CERK)
- Ceramides => GalCer (catalysed by UGT8, CERT1)
- Ceramides => GlcCer (catalysed by UGCG)
- Ceramides => Sphingomyelin (catalysed by CERT1, (SGMS2, SGMS1))
- Sphingosine => Sphingosine 1-phosphate (catalysed by (SPHK2, SPHK1))
- Sphingosine => Ceramides (catalysed by (DH)Cer synthases (CerS1, CERS6, CERS5, CERS4, CERS3, CERS2))
- Sphingosine 1-phosphate => C16:1-al (catalysed by S1P lyase)
- Sphingosine 1-phosphate => Ethanolamine phosphate (catalysed by SoP lyase1)
- Sphingosine 1-phosphate => Sphingosine (catalysed by (PLPP1, SGPP2))
- Cer1P => Ceramides (catalysed by (PPP1CA, Phosphatase, PPP2CA))
- GalCer => Sulfatide (catalysed by GAL3ST1 (LOC101906447))
- GlcCer => Ceramides (catalysed by (GBA (GBA1), Glucosylceramidase, GBA2))
- GlcCer => Lactosylceramide (catalysed by B4GALT6)
- Sphingomyelin => Ceramides (catalysed by (SGMS2, SGMS1))
- DHGalCer => DHST (catalysed by GAL3ST1 (LOC101906447))
- DHGlcCer => DHLacCer (catalysed by B4GALT6)
- DHSM -> Dihydroceramide (catalysed by (SGMS2, SGMS1))
- 3-ketodihydroshpingosine => Dihydrosphingosine (catalysed by KDSR)

Gene products (30): CERS1, ASAH2, CERS6, SGPP2, CERS5, SGMS1, CERS4, SPTLC2, LOC101906447, PPP1CA, KDSR, SPTLC3, CERT1, B4GALT6, ACER1, ASAH1, CERK, SPHK2, CERS3, PLPP1, CERS2, SPHK1, SGMS2, SPTLC1, PPP2CA, GBA1, GBA2, UGT8, UGCG, SGPL1

Small molecules: Palmityl-CoA, C16:1-al, DHST, Sphinganine, Sphingosine, Dihydroceramide, Ceramides, DHCer1P, DHLacCer, 3-ketodihydroshpingosine, Ethanolamine phosphate, Fumonisins B1, DHSM, DHGlcCer, Sa 1-phosphate, 3-ketosphinganine, Serine, C16:0-al, Dihydrosphingosine, DHGalCer, Sphingosine 1-phosphate, Cer1P, GalCer, Sphingomyelin, GlcCer, Lactosylceramide, Sulfatide, DEGS2, DEGS1, Dihydroceramide desaturase, CoA(16:0), CoA(18:0), CoA(20:0), CoA(22:0), CoA(24:0), CoA(24:1), CoA(26:0), CoA(26:1)

Pathway name: Sphingolipid pathway
Bos taurus pathway, WikiPathways WP1422
This pathway was inferred from Homo sapiens pathway WP1422.gpml (WP1422_r137658) with a 91.0% conversion rate.
Classified as: sphingolipid metabolic pathway

The sphingolipid metabolites and genes (with the gene abbreviations shown in boxes, or enzyme names where gene names are ambiguous) are given for the condensation of serine and palmitoyl-CoA to form 3-ketosphinganine (3-ketoSa) by serine palmitoyltransferase, which is reduced to sphinganine (Sa), acylated to dihydroceramides, DHCer, by (DH)Cer synthases, and incorporated into more complex DH-sphingolipids (the 1-phosphate, DHCerP, sphingomyelins, DHSM, glucosylceramides, DHGlcCer, galactosylceramides, DHGalCer, lactosylceramides, DHLacCer, and sulfatides, or desaturated to Cer followed by headgroup addition. Also included are a number of the catabolic genes, e.g., sphingomyelinases, SMases, ceramidases, ASAH, sphingosine kinases, for the formation of sphinganine 1-phosphate (Sa1P) and sphingosine 1-phosphate (So1P), and phosphatases for the reverse reaction and the lyase that cleaves sphingoid base 1-phosphates to ethanolamine phosphate (EP), hexadecanal (C16:0al) and hexadecenal (C16:1al).

This pathway has been updated with information from Lipidmaps>Sphingolipids. Metabolites and proteins from this pathway are coloured orange and have a rounded rectangle shape (where an oval shape indicates that the node only occurs in the LipidMaps pathway). Reactions occurring in the lipidmaps pathways are coloured orange (where a dashed line indicates that the reaction only occurs in the LipidMaps pathway).

Notes on components:
- ASAH2: (dihydro)ceramide synthases
- DHST: Where does this abbreviation stand for? dihydrosterigmatocystin?!
- PPP1CA: protein phosphatase 1 (PP1)
- Phosphatase: protein-serine/threonine phosphatase
- DHCer1P: C16 Dihydroceramide-1-Phosphate
- DHLacCer: C16 DihydroLactosylceramide
- KDSR: 3-ketodihydrosphingosine reductase
- ACER1: (dihydro)ceramide synthases. ASAH3 is old name of ACER1
- DHSM: dihydrosphingomyelin
- ASAH1: (dihydro)ceramide synthases
- DHGlcCer: C16 Dihydro-Glucosyl- ceramide
- Sa 1-phosphate: sphinganine-1-phosphate
- S1P lyase: sphingosine-1-phosphate (S1P) lyase
- DHGalCer: C16 Dihydro-GalactoCerebroside
- GlcCer: Glucosylceramide
- PPP2CA: protein phosphatase 2A (PP2A)
- GBA (GBA1): protein phosphatase 1 (PP1)
- Glucosylceramidase: Glucosylceramidase
- GBA2: protein phosphatase 2A (PP2A)
- UGCG: glucosylceramide synthase (GCS)
- SGMS2: Sphingomyelin synthase 2
- SGMS1: Sphingomyelin synthase 1
- SGPL1: sphinganine-1-phosphate
References:
- Merrill AH Jr et al. (2009) Sphingolipidomics: a valuable tool for understanding the roles of sphingolipids in biology and disease. J Lipid Res. PMID 19029065
- Hannun YA et al. (2008) Principles of bioactive lipid signalling: lessons from sphingolipids. Nature reviews Molecular cell biology. PMID 18216770
- Merrill AH Jr et al. (2007) (Glyco)sphingolipidology: an amazing challenge and opportunity for systems biology. Trends Biochem Sci. PMID 17928229